tetrapyrrole biosynthesis I (from glutamate)

Organism: Sphagnum fallax
Source: SfallaxCyc enzyme list, placed on PMN pathways by enzyme name (computationally predicted pathway/genome database)

Reactions in order:
1. a tRNAglu + L-glutamate + ATP => an L-glutamyl-[tRNAGlu] + diphosphate + AMP (EC 6.1.1.17; GLURS-RXN)
   no enzyme is linked to this step in the database
2. an L-glutamyl-[tRNAGlu] + NADPH + H+ => (S)-4-amino-5-oxopentanoate + NADP+ + a tRNAglu (EC 1.2.1.70; GLUTRNAREDUCT-RXN)
   enzyme: glutamyl-tRNA reductase, encoded by Sphfalx06G101700, Sphfalx09G102200
3. (S)-4-amino-5-oxopentanoate => 5-aminolevulinate (EC 5.4.3.8; GSAAMINOTRANS-RXN)
   enzyme: glutamate-1-semialdehyde aminotransferase, encoded by Sphfalx03G125200
4. 2 5-aminolevulinate => H+ + 2 H2O + porphobilinogen (EC 4.2.1.24; PORPHOBILSYNTH-RXN)
   enzyme: porphobilinogen synthase, encoded by Sphfalx17G061400
5. 4 porphobilinogen + H2O => preuroporphyrinogen + 4 ammonium (EC 2.5.1.61; OHMETHYLBILANESYN-RXN)
   enzyme: hydroxymethylbilane synthase, encoded by Sphfalx05G112600
6. preuroporphyrinogen => uroporphyrinogen-III + H2O (EC 4.2.1.75; UROGENIIISYN-RXN)
   enzyme: uroporphyrinogen-III synthase, encoded by Sphfalx01G118300

Genes (6): Sphfalx06G101700, Sphfalx09G102200, Sphfalx03G125200, Sphfalx17G061400, Sphfalx05G112600, Sphfalx01G118300

Identifier: PWY-5188
Pathway class: Tetrapyrrole Biosynthesis
Part of: superpathay of heme b biosynthesis from glutamate
Linked pathways: uroporphyrinogen-III -> heme b biosynthesis II (oxygen-independent) -> siroheme biosynthesis
Evidence in the reference record: experimental

Summary (from the reference record of this pathway):
Tetrapyrroles are compounds whose molecules have four rings of the pyrrole type, generally linked together by single-atom bridges between the alpha positions of the five-membered pyrrole rings. Tetrapyrroles function as a metal-binding cofactor in many important enzymes, proteins and pigments, such as heme, chlorophyll, cobalamine (vitamin B12), siroheme, and cofator F430. The biosynthesis of all of these cofactors start in a similar manner, with the production of the intermediate uroporphyrinogen-III. This intermediate is an important branch point: its methylation directs it toward siroheme, cobalamin or cofactor F430 synthesis, while decarboxylation directs it toward the synthesis of heme and chlorophyll [PMID 14633982]. The tetrapyrrole biosynthetic pathway shown here, which starts with glutamate, is found in plants, many bacteria (including Escherichia coli), and the archaea. The bisynthetic pathway proceed proceed through the important intermediate uroporphyrinogen-III, which is a major branch point that leads to biosynthesis of different tetrapyrrole compounds.
